Protein modification > phosphorylation > STE protein kinase superfamily > protein kinase (MAPKK)
Lupinus albus, MapMan bin assignment (PLAZA 5.0)

Identifier: 18.4.2.1
Parent bin: Protein modification > phosphorylation > STE protein kinase superfamily

Genes assigned to this bin (9):
Lalb_Chr01g0011731, Lalb_Chr05g0221511, Lalb_Chr06g0175771, Lalb_Chr08g0232441, Lalb_Chr09g0325581, Lalb_Chr12g0199941, Lalb_Chr16g0381191, Lalb_Chr22g0352491, Lalb_Chr25g0278591
